Manes.13G136900 targets
Manihot esculenta, PlantRegMap

Method: promoter scan with the factor's binding motif, no further support

Genes with the motif in their promoter (1414):
Manes.14G066500, Manes.15G084700, Manes.16G072000, Manes.15G172100, Manes.03G018100, Manes.09G125200, Manes.02G177500, Manes.03G037800, Manes.12G136800, Manes.10G048600, Manes.05G117500, Manes.S099400, Manes.09G053900, Manes.03G004000, Manes.S037900, Manes.14G119600, Manes.15G071600, Manes.14G163700, Manes.02G164000, Manes.04G024600, Manes.16G020900, Manes.01G151700, Manes.15G025100, Manes.08G086100, Manes.05G146200,
Manes.04G026800, Manes.15G057400, Manes.01G175500, Manes.02G024900, Manes.02G122500, Manes.11G108500, Manes.11G098400, Manes.10G066100, Manes.04G096600, Manes.03G118600, Manes.18G049000, Manes.01G152100, Manes.11G038700, Manes.03G019400, Manes.12G051800, Manes.12G143100, Manes.10G061700, Manes.02G101500, Manes.17G066800, Manes.16G019800, Manes.09G113300, Manes.14G158200, Manes.01G241700, Manes.08G122200, Manes.04G152800,
Manes.16G084400, Manes.08G001600, Manes.10G039200, Manes.02G173300, Manes.16G110700, Manes.01G055200, Manes.14G023500, Manes.08G159200, Manes.12G019700, Manes.05G028300, Manes.11G033200, Manes.12G150900, Manes.18G041000, Manes.13G008800, Manes.08G116100, Manes.02G181300, Manes.03G004100, Manes.02G070500, Manes.05G031600, Manes.12G140000, Manes.08G174100, Manes.01G069400, Manes.07G126500, Manes.03G009300, Manes.15G063200,
Manes.11G102400, Manes.01G020100, Manes.01G123100, Manes.03G117900, Manes.10G011700, Manes.13G049000, Manes.03G173600, Manes.08G076000, Manes.05G040000, Manes.14G110200, Manes.07G095000, Manes.18G000700, Manes.09G115700, Manes.11G135500, Manes.15G148200, Manes.01G270100, Manes.09G104300, Manes.S058600, Manes.01G101100, Manes.15G034700, Manes.07G021600, Manes.18G109100, Manes.01G099200, Manes.15G164000, Manes.15G041000,
Manes.05G186800, Manes.03G184900, Manes.18G113800, Manes.14G023600, Manes.06G131400, Manes.05G090100, Manes.04G091600, Manes.03G119500, Manes.14G001000, Manes.06G020200, Manes.13G073200, Manes.18G070500, Manes.09G068700, Manes.09G020800, Manes.12G033800, Manes.04G007100, Manes.12G132500, Manes.16G090900, Manes.15G001400, Manes.10G070900, Manes.05G172100, Manes.03G025000, Manes.08G127900, Manes.14G165500, Manes.13G058100,
Manes.02G060800, Manes.14G089500, Manes.08G008300, Manes.01G054500, Manes.03G046100, Manes.05G117300, Manes.13G060600, Manes.09G088900, Manes.08G093100, Manes.12G141500, Manes.15G039500, Manes.16G026900, Manes.02G183100, Manes.01G214300, Manes.11G055700, Manes.06G000800, Manes.14G112200, Manes.15G125100, Manes.17G027700, Manes.12G115000, Manes.04G037600, Manes.08G174200, Manes.01G040500, Manes.15G136500, Manes.03G077100,
Manes.04G076000, Manes.08G114700, Manes.08G050600, Manes.12G008300, Manes.09G034800, Manes.13G041000, Manes.08G170000, Manes.16G107000, Manes.01G274900, Manes.02G125200, Manes.13G054800, Manes.08G121700, Manes.08G002100, Manes.13G093200, Manes.18G001000, Manes.08G048800, Manes.15G057500, Manes.02G129900, Manes.06G092200, Manes.05G072300, Manes.08G018600, Manes.14G136100, Manes.08G098100, Manes.17G085400, Manes.09G044900,
Manes.08G018000, Manes.01G193200, Manes.11G049500, Manes.02G202300, Manes.17G009700, Manes.03G038100, Manes.11G076400, Manes.05G137400, Manes.14G073900, Manes.01G082200, Manes.17G028200, Manes.03G185100, Manes.04G157400, Manes.11G000900, Manes.11G095600, Manes.16G077600, Manes.03G180400, Manes.03G029900, Manes.02G111000, Manes.08G019800, Manes.02G159900, Manes.09G105600, Manes.05G050100, Manes.07G136900, Manes.17G059900,
Manes.17G045800, Manes.02G055400, Manes.15G034500, Manes.S074800, Manes.03G056100, Manes.14G170300, Manes.18G082100, Manes.S101400, Manes.10G077600, Manes.07G094600, Manes.13G139000, Manes.10G022000, Manes.09G061000, Manes.11G160000, Manes.17G117000, Manes.11G137000, Manes.03G162600, Manes.17G046300, Manes.08G039300, Manes.12G119000, Manes.09G052900, Manes.05G147800, Manes.02G078900, Manes.06G157100, Manes.01G244700,
Manes.07G122000, Manes.03G186800, Manes.07G012300, Manes.03G109300, Manes.16G025900, Manes.08G062300, Manes.15G135600, Manes.04G027200, Manes.S010500, Manes.08G023200, Manes.17G048900, Manes.06G162800, Manes.14G060300, Manes.01G208800, Manes.15G155500, Manes.S017600, Manes.16G050400, Manes.13G066800, Manes.09G112600, Manes.02G176400, Manes.18G044800, Manes.16G073700, Manes.03G199300, Manes.14G075700, Manes.02G031700,
Manes.10G008400, Manes.15G039700, Manes.17G097300, Manes.16G136700, Manes.14G132600, Manes.12G071000, Manes.12G103100, Manes.16G109500, Manes.12G103000, Manes.05G068000, Manes.01G252600, Manes.07G130700, Manes.01G162700, Manes.14G025500, Manes.17G006200, Manes.09G090100, Manes.16G105800, Manes.08G045700, Manes.12G052000, Manes.13G016900, Manes.07G001500, Manes.08G022500, Manes.15G183400, Manes.02G121100, Manes.03G035500,
Manes.06G095400, Manes.02G096600, Manes.01G006800, Manes.09G090500, Manes.08G022000, Manes.08G120500, Manes.06G177800, Manes.15G096400, Manes.15G102500, Manes.01G055700, Manes.09G095000, Manes.01G253500, Manes.12G070900, Manes.14G129200, Manes.07G125400, Manes.06G004800, Manes.17G037300, Manes.03G176300, Manes.03G053300, Manes.09G103100, Manes.04G064800, Manes.16G128300, Manes.05G095900, Manes.15G149700, Manes.04G042300,
Manes.13G101400, Manes.07G033900, Manes.18G096800, Manes.13G097800, Manes.03G196600, Manes.16G014600, Manes.06G107800, Manes.S078900, Manes.05G144900, Manes.17G008300, Manes.01G055000, Manes.16G106500, Manes.07G026300, Manes.01G109600, Manes.05G184700, Manes.08G055800, Manes.04G001500, Manes.14G070300, Manes.09G171300, Manes.04G150300, Manes.09G186000, Manes.01G071700, Manes.11G045800, Manes.03G046200, Manes.05G080100,
Manes.02G141700, Manes.09G181700, Manes.15G107100, Manes.16G107200, Manes.13G026200, Manes.06G073900, Manes.14G009500, Manes.09G175100, Manes.02G138800, Manes.06G009500, Manes.15G080500, Manes.05G188300, Manes.02G101200, Manes.08G031900, Manes.09G187900, Manes.01G006600, Manes.03G184100, Manes.01G062800, Manes.01G079900, Manes.03G212500, Manes.15G041400, Manes.01G151400, Manes.08G047300, Manes.18G024000, Manes.11G132300,
Manes.05G034100, Manes.S096800, Manes.07G028600, Manes.17G047600, Manes.01G082000, Manes.08G030300, Manes.05G038000, Manes.05G163000, Manes.10G123300, Manes.09G102100, Manes.07G143300, Manes.05G080500, Manes.13G062100, Manes.08G174300, Manes.06G025700, Manes.14G005300, Manes.05G073600, Manes.03G050400, Manes.06G118800, Manes.14G127800, Manes.04G076300, Manes.15G109200, Manes.03G157700, Manes.18G032900, Manes.06G178800,
Manes.16G001300, Manes.04G052300, Manes.S072900, Manes.05G037900, Manes.15G151500, Manes.18G091800, Manes.11G018400, Manes.01G043200, Manes.16G030700, Manes.11G070300, Manes.08G160900, Manes.03G114300, Manes.S025800, Manes.04G037300, Manes.05G133800, Manes.02G066700, Manes.17G104800, Manes.12G109200, Manes.09G170300, Manes.04G049900, Manes.16G076400, Manes.09G187700, Manes.18G055800, Manes.14G133700, Manes.14G028200,
Manes.08G132100, Manes.07G019200, Manes.10G065000, Manes.14G130100, Manes.01G149500, Manes.04G055500, Manes.04G113900, Manes.11G152700, Manes.17G018700, Manes.10G061400, Manes.02G010400, Manes.03G050700, Manes.15G131800, Manes.14G080000, Manes.04G141200, Manes.04G010600, Manes.02G203400, Manes.11G075600, Manes.01G119100, Manes.17G026400, Manes.10G086500, Manes.01G003800, Manes.05G208200, Manes.01G237700, Manes.06G068400,
Manes.03G188400, Manes.11G032900, Manes.01G022300, Manes.15G050600, Manes.16G090000, Manes.07G000700, Manes.01G235500, Manes.01G006500, Manes.09G041700, Manes.11G160900, Manes.01G094100, Manes.17G076600, Manes.12G133700, Manes.10G035700, Manes.13G026800, Manes.07G127800, Manes.14G054400, Manes.15G017100, Manes.15G176500, Manes.08G032000, Manes.13G001500, Manes.04G083600, Manes.10G042400, Manes.18G006300, Manes.12G130600,
Manes.01G071100, Manes.18G016000, Manes.13G053600, Manes.12G027700, Manes.12G127600, Manes.02G067800, Manes.16G031900, Manes.01G243900, Manes.01G178500, Manes.06G109700, Manes.15G029000, Manes.13G020400, Manes.13G009900, Manes.06G150600, Manes.08G156600, Manes.13G001600, Manes.09G116900, Manes.14G164700, Manes.15G081200, Manes.01G129000, Manes.05G011300, Manes.02G197100, Manes.18G104100, Manes.12G142400, Manes.06G128100,
Manes.04G025100, Manes.03G010100, Manes.01G080900, Manes.03G101800, Manes.18G083600, Manes.05G097300, Manes.04G037500, Manes.15G115400, Manes.03G024600, Manes.01G027300, Manes.05G187200, Manes.10G073300, Manes.06G092300, Manes.01G218500, Manes.S056600, Manes.11G140900, Manes.01G160300, Manes.09G171400, Manes.05G178600, Manes.02G132900, Manes.04G099700, Manes.15G180600, Manes.11G138300, Manes.07G046000, Manes.15G128600,
Manes.05G041800, Manes.02G035900, Manes.09G118800, Manes.07G104900, Manes.16G007800, Manes.05G089400, Manes.02G062700, Manes.02G003400, Manes.08G102900, Manes.12G008200, Manes.11G072400, Manes.04G026900, Manes.01G001000, Manes.01G101000, Manes.02G139400, Manes.03G161900, Manes.07G037500, Manes.09G085200, Manes.15G017000, Manes.07G046700, Manes.04G164000, Manes.01G149100, Manes.01G248600, Manes.18G063100, Manes.14G116700,
Manes.15G006300, Manes.05G083100, Manes.11G064900, Manes.12G079100, Manes.06G079900, Manes.15G154800, Manes.05G015500, Manes.04G148000, Manes.16G112200, Manes.05G176400, Manes.15G175100, Manes.12G071100, Manes.18G078600, Manes.10G000300, Manes.01G172800, Manes.01G086900, Manes.14G027900, Manes.07G021700, Manes.14G124000, Manes.12G023800, Manes.16G099700, Manes.13G091700, Manes.17G100500, Manes.09G169300, Manes.08G112600,
Manes.09G073400, Manes.10G131600, Manes.04G037400, Manes.03G058400, Manes.14G090900, Manes.02G040600, Manes.06G059800, Manes.14G135000, Manes.06G059300, Manes.02G076500, Manes.15G186900, Manes.03G089800, Manes.09G042100, Manes.16G012500, Manes.11G023400, Manes.14G159800, Manes.17G093400, Manes.17G044100, Manes.15G027800, Manes.18G126200, Manes.11G001800, Manes.17G112100, Manes.01G220400, Manes.11G009800, Manes.16G006100,
Manes.18G019100, Manes.11G021800, Manes.15G177000, Manes.05G197600, Manes.12G005900, Manes.18G008400, Manes.03G207200, Manes.18G138700, Manes.01G068700, Manes.16G001200, Manes.03G145400, Manes.12G076800, Manes.07G101500, Manes.04G037700, Manes.16G130600, Manes.16G098100, Manes.S094400, Manes.17G010900, Manes.06G110900, Manes.10G070300, Manes.03G127900, Manes.09G024300, Manes.08G151600, Manes.09G042800, Manes.10G141300,
Manes.17G053200, Manes.15G039900, Manes.18G103500, Manes.02G047600, Manes.09G094500, Manes.18G144300, Manes.02G042600, Manes.16G005800, Manes.07G080000, Manes.07G099300, Manes.03G010600, Manes.01G256400, Manes.18G064300, Manes.09G113500, Manes.01G123800, Manes.11G100600, Manes.10G035200, Manes.05G094800, Manes.16G100400, Manes.04G019500, Manes.06G074500, Manes.12G133500, Manes.09G048200, Manes.03G042000, Manes.12G011000,
Manes.07G138300, Manes.06G023000, Manes.08G034400, Manes.08G018800, Manes.13G068900, Manes.06G117100, Manes.11G082000, Manes.18G040700, Manes.07G056300, Manes.08G003200, Manes.01G127000, Manes.14G027100, Manes.18G074900, Manes.04G042700, Manes.01G088200, Manes.06G010100, Manes.05G184100, Manes.10G097800, Manes.02G013800, Manes.03G154600, Manes.01G076900, Manes.16G133500, Manes.15G003400, Manes.02G027200, Manes.02G162300,
Manes.03G016200, Manes.15G047700, Manes.04G112200, Manes.09G151900, Manes.03G116000, Manes.02G227000, Manes.02G127900, Manes.07G056400, Manes.11G145900, Manes.02G015600, Manes.07G102800, Manes.10G001600, Manes.03G124500, Manes.11G027800, Manes.17G040400, Manes.17G114400, Manes.02G038800, Manes.02G076600, Manes.09G024900, Manes.18G049100, Manes.01G080300, Manes.11G133000, Manes.12G148400, Manes.15G030600, Manes.15G057200,
Manes.06G046400, Manes.08G028900, Manes.03G162400, Manes.14G035900, Manes.14G138400, Manes.15G044300, Manes.03G119100, Manes.14G148200, Manes.14G058700, Manes.02G094400, Manes.08G000500, Manes.11G077200, Manes.01G147900, Manes.13G046900, Manes.07G028000, Manes.13G131500, Manes.16G135100, Manes.04G113600, Manes.15G184900, Manes.18G086800, Manes.02G042100, Manes.12G043000, Manes.11G145500, Manes.15G069000, Manes.08G096900,
Manes.10G026400, Manes.16G085900, Manes.09G112500, Manes.03G171000, Manes.02G143900, Manes.04G102800, Manes.06G090300, Manes.09G047300, Manes.08G167400, Manes.02G009300, Manes.13G010000, Manes.11G024700, Manes.14G139500, Manes.18G012500, Manes.06G166800, Manes.07G101200, Manes.15G123200, Manes.15G058000, Manes.05G176800, Manes.15G151100, Manes.02G120700, Manes.02G103000, Manes.08G159600, Manes.15G096500, Manes.07G117300,
Manes.18G020300, Manes.02G011000, Manes.11G155100, Manes.05G138200, Manes.06G159700, Manes.02G183900, Manes.13G031700, Manes.04G032300, Manes.17G066900, Manes.13G128900, Manes.02G161600, Manes.01G151200, Manes.05G024700, Manes.12G020900, Manes.03G033800, Manes.13G146400, Manes.04G164300, Manes.09G094800, Manes.15G017400, Manes.08G135800, Manes.17G116600, Manes.11G113900, Manes.11G071400, Manes.02G204300, Manes.16G101500,
Manes.14G099400, Manes.12G027200, Manes.05G067800, Manes.09G152200, Manes.01G170400, Manes.01G173500, Manes.13G127600, Manes.10G035400, Manes.06G099900, Manes.13G063900, Manes.06G151900, Manes.14G092900, Manes.16G099900, Manes.01G179800, Manes.01G084600, Manes.05G183100, Manes.11G014800, Manes.06G148300, Manes.01G133900, Manes.01G043100, Manes.16G033300, Manes.06G147300, Manes.02G092500, Manes.12G127400, Manes.15G047100,
Manes.05G187700, Manes.01G163900, Manes.12G069600, Manes.15G027300, Manes.06G003900, Manes.09G183500, Manes.03G046800, Manes.15G154900, Manes.06G161200, Manes.15G051300, Manes.11G061800, Manes.12G004100, Manes.04G070200, Manes.12G028600, Manes.15G100900, Manes.09G023700, Manes.16G136400, Manes.05G050500, Manes.12G038200, Manes.S105900, Manes.16G099600, Manes.06G020700, Manes.04G039800, Manes.10G050700, Manes.03G155800,
Manes.16G115100, Manes.17G116300, Manes.06G122200, Manes.10G019700, Manes.09G049300, Manes.04G037000, Manes.01G270000, Manes.03G150200, Manes.01G127600, Manes.15G086600, Manes.18G068000, Manes.05G014800, Manes.05G046500, Manes.08G048100, Manes.10G003000, Manes.01G112200, Manes.11G139600, Manes.18G009000, Manes.06G055900, Manes.05G021900, Manes.05G046700, Manes.10G031600, Manes.09G116400, Manes.09G059300, Manes.15G185100,
Manes.14G025700, Manes.08G112000, Manes.08G053000, Manes.04G122600, Manes.10G019500, Manes.10G151800, Manes.02G224000, Manes.11G136800, Manes.04G030200, Manes.09G047400, Manes.04G118800, Manes.04G000500, Manes.10G028900, Manes.16G082800, Manes.05G139500, Manes.16G028500, Manes.12G131100, Manes.10G039900, Manes.15G027900, Manes.05G022600, Manes.12G126300, Manes.01G124200, Manes.01G185300, Manes.11G133900, Manes.04G009100,
Manes.13G155600, Manes.04G102500, Manes.02G024800, Manes.15G057700, Manes.05G126700, Manes.02G136200, Manes.03G031800, Manes.13G153900, Manes.14G037500, Manes.11G022600, Manes.11G162300, Manes.16G024700, Manes.05G160600, Manes.12G048300, Manes.03G016100, Manes.01G042200, Manes.11G084600, Manes.08G036600, Manes.04G058300, Manes.17G033400, Manes.08G106700, Manes.18G050600, Manes.16G034400, Manes.14G070400, Manes.15G082600,
Manes.18G095400, Manes.05G167800, Manes.15G147500, Manes.18G013200, Manes.15G163800, Manes.01G260900, Manes.06G061300, Manes.09G180700, Manes.11G058800, Manes.08G088600, Manes.01G202600, Manes.11G143900, Manes.14G089400, Manes.17G036800, Manes.09G159200, Manes.11G113400, Manes.02G067600, Manes.03G073400, Manes.03G201800, Manes.16G102000, Manes.05G063900, Manes.01G067400, Manes.18G110800, Manes.04G018100, Manes.10G140600,
Manes.01G036300, Manes.10G012700, Manes.15G120000, Manes.08G044800, Manes.02G030400, Manes.09G152800, Manes.02G092300, Manes.11G142100, Manes.06G176100, Manes.01G135600, Manes.06G153100, Manes.12G124200, Manes.01G112500, Manes.15G036300, Manes.11G035600, Manes.11G162900, Manes.08G098800, Manes.05G045200, Manes.16G104800, Manes.17G049200, Manes.01G242300, Manes.01G074600, Manes.18G095300, Manes.17G048500, Manes.11G117700,
Manes.02G186800, Manes.04G098600, Manes.13G106600, Manes.18G019200, Manes.03G194700, Manes.07G028500, Manes.02G132100, Manes.14G166800, Manes.01G055500, Manes.11G061300, Manes.05G043800, Manes.02G143700, Manes.17G097900, Manes.15G053600, Manes.04G075000, Manes.12G039100, Manes.05G116400, Manes.03G116900, Manes.04G025900, Manes.18G032800, Manes.12G095700, Manes.04G015500, Manes.18G125700, Manes.11G103900, Manes.02G026500,
Manes.15G074600, Manes.09G186900, Manes.08G123600, Manes.06G162900, Manes.03G170400, Manes.05G143400, Manes.05G054400, Manes.01G248500, Manes.11G143400, Manes.02G091300, Manes.05G063500, Manes.09G147700, Manes.14G103500, Manes.01G182300, Manes.02G190300, Manes.16G027900, Manes.01G232000, Manes.05G037400, Manes.12G024400, Manes.13G132700, Manes.17G025800, Manes.14G106400, Manes.03G117400, Manes.07G092300, Manes.01G019500,
Manes.09G127400, Manes.14G002500, Manes.01G245300, Manes.02G182700, Manes.02G034200, Manes.03G053400, Manes.08G083700, Manes.02G140400, Manes.04G058600, Manes.05G128600, Manes.18G033500, Manes.16G041900, Manes.05G094400, Manes.06G024900, Manes.02G179700, Manes.08G105200, Manes.13G132600, Manes.18G049400, Manes.16G109600, Manes.17G046200, Manes.13G060100, Manes.01G082300, Manes.12G119100, Manes.05G162900, Manes.14G144500,
Manes.12G051600, Manes.16G002400, Manes.03G159200, Manes.18G076300, Manes.02G098300, Manes.18G077800, Manes.12G035000, Manes.04G076800, Manes.10G090800, Manes.16G014300, Manes.14G092300, Manes.12G126200, Manes.01G249600, Manes.S010700, Manes.14G036400, Manes.15G009900, Manes.04G154500, Manes.12G113300, Manes.09G118300, Manes.15G066300, Manes.01G185500, Manes.03G207600, Manes.09G156800, Manes.02G034500, Manes.02G132800,
Manes.06G084000, Manes.05G190400, Manes.02G139100, Manes.18G045400, Manes.09G162400, Manes.04G163100, Manes.16G091900, Manes.08G116600, Manes.12G043100, Manes.16G004500, Manes.13G141300, Manes.14G118400, Manes.15G180400, Manes.02G053400, Manes.04G157200, Manes.05G039100, Manes.16G084500, Manes.16G112900, Manes.01G103900, Manes.S093400, Manes.05G059000, Manes.03G144500, Manes.07G134500, Manes.14G040300, Manes.18G024200,
Manes.06G135200, Manes.10G112600, Manes.14G111400, Manes.02G219700, Manes.18G097400, Manes.11G162800, Manes.08G122800, Manes.15G045600, Manes.18G072100, Manes.15G146300, Manes.10G149000, Manes.04G105100, Manes.16G135000, Manes.18G035100, Manes.15G026900, Manes.02G059400, Manes.11G082600, Manes.15G016600, Manes.02G129500, Manes.02G221000, Manes.08G080200, Manes.01G179300, Manes.14G130200, Manes.01G208700, Manes.11G119700,
Manes.09G180600, Manes.13G070400, Manes.18G000300, Manes.13G052700, Manes.18G125200, Manes.04G100600, Manes.17G108000, Manes.06G098800, Manes.16G017000, Manes.14G102300, Manes.02G113400, Manes.06G169500, Manes.06G130800, Manes.08G103000, Manes.03G171500, Manes.S051700, Manes.03G120400, Manes.12G072000, Manes.05G084200, Manes.11G054100, Manes.02G201800, Manes.S108200, Manes.01G211000, Manes.10G140100, Manes.05G181400,
Manes.01G066300, Manes.01G050900, Manes.03G023000, Manes.10G116500, Manes.05G101300, Manes.05G063000, Manes.16G108500, Manes.01G181500, Manes.03G191200, Manes.08G075000, Manes.02G065600, Manes.17G037600, Manes.18G104000, Manes.05G025200, Manes.11G034400, Manes.14G027200, Manes.01G083700, Manes.16G097100, Manes.13G046800, Manes.13G087300, Manes.12G020000, Manes.08G104100, Manes.09G140000, Manes.04G142900, Manes.02G147700,
Manes.01G046200, Manes.04G140800, Manes.16G119700, Manes.08G016000, Manes.02G169800, Manes.02G024200, Manes.18G070600, Manes.01G047600, Manes.15G072900, Manes.06G099800, Manes.02G033900, Manes.17G047100, Manes.17G096000, Manes.04G120700, Manes.07G057400, Manes.10G042300, Manes.03G134700, Manes.01G105600, Manes.01G192400, Manes.06G039700, Manes.14G114200, Manes.07G012500, Manes.04G104800, Manes.05G115000, Manes.14G035000,
Manes.13G078500, Manes.11G116900, Manes.18G069700, Manes.03G091500, Manes.16G129900, Manes.04G159700, Manes.08G173400, Manes.10G003400, Manes.11G066600, Manes.05G165900, Manes.05G080600, Manes.03G031900, Manes.11G061100, Manes.14G151600, Manes.05G194300, Manes.04G035800, Manes.10G121900, Manes.04G040000, Manes.16G004300, Manes.07G034500, Manes.05G078100, Manes.08G076600, Manes.16G027000, Manes.16G044100, Manes.08G063100,
Manes.10G132300, Manes.07G140100, Manes.09G157600, Manes.15G044500, Manes.10G001300, Manes.06G057500, Manes.15G117500, Manes.09G159300, Manes.09G009000, Manes.04G135100, Manes.01G220200, Manes.15G031300, Manes.12G098600, Manes.01G093800, Manes.03G210600, Manes.03G195300, Manes.04G101800, Manes.17G101400, Manes.03G100100, Manes.01G260200, Manes.03G051600, Manes.01G222000, Manes.12G109500, Manes.14G156600, Manes.01G062200,
Manes.07G009700, Manes.16G059700, Manes.15G093600, Manes.15G126000, Manes.17G025700, Manes.04G095800, Manes.15G146400, Manes.16G020000, Manes.01G267900, Manes.15G184700, Manes.11G093500, Manes.02G210900, Manes.04G037100, Manes.03G124400, Manes.03G029200, Manes.03G026400, Manes.04G119400, Manes.09G175400, Manes.01G171900, Manes.01G155300, Manes.11G165300, Manes.10G078300, Manes.02G117500, Manes.11G027900, Manes.S012300,
Manes.11G163700, Manes.03G005600, Manes.09G131000, Manes.11G019800, Manes.08G019900, Manes.06G062700, Manes.04G095100, Manes.11G001900, Manes.16G032700, Manes.02G022900, Manes.05G169300, Manes.01G189500, Manes.09G174900, Manes.02G044000, Manes.09G152100, Manes.01G139400, Manes.09G176200, Manes.06G005800, Manes.16G133900, Manes.01G226000, Manes.S020700, Manes.04G150000, Manes.16G109200, Manes.01G272200, Manes.01G226300,
Manes.08G067300, Manes.10G005500, Manes.01G027900, Manes.02G162100, Manes.03G072100, Manes.06G132000, Manes.04G090300, Manes.15G045400, Manes.04G037200, Manes.13G091300, Manes.05G108500, Manes.06G047200, Manes.04G011100, Manes.14G151400, Manes.14G063300, Manes.01G188100, Manes.06G130100, Manes.07G129400, Manes.16G130700, Manes.11G015000, Manes.07G058300, Manes.08G167900, Manes.05G071100, Manes.07G001600, Manes.12G049300,
Manes.S008200, Manes.13G138200, Manes.15G122200, Manes.10G001500, Manes.06G011400, Manes.05G172200, Manes.15G057900, Manes.06G082800, Manes.09G087100, Manes.S101500, Manes.15G013500, Manes.18G088100, Manes.15G102000, Manes.06G086700, Manes.08G041000, Manes.03G150300, Manes.14G158400, Manes.13G038500, Manes.S036700, Manes.08G113300, Manes.06G117300, Manes.10G023200, Manes.11G137100, Manes.08G133400, Manes.11G109600,
Manes.12G073200, Manes.05G182800, Manes.05G047900, Manes.16G123400, Manes.07G080300, Manes.14G086500, Manes.12G015800, Manes.08G061200, Manes.01G144800, Manes.09G037800, Manes.17G029100, Manes.01G187200, Manes.14G123500, Manes.S051800, Manes.05G011500, Manes.01G192300, Manes.01G159600, Manes.05G098800, Manes.11G050700, Manes.09G147000, Manes.15G025200, Manes.15G003300, Manes.14G153000, Manes.01G177300, Manes.06G172200,
Manes.10G084200, Manes.16G068600, Manes.04G069600, Manes.13G045400, Manes.08G037400, Manes.03G047900, Manes.08G003300, Manes.13G012800, Manes.12G048100, Manes.09G090600, Manes.14G057700, Manes.14G156700, Manes.18G010000, Manes.09G070900, Manes.13G025400, Manes.S075400, Manes.08G171300, Manes.02G223100, Manes.04G050800, Manes.12G005100, Manes.11G134200, Manes.14G028800, Manes.12G078900, Manes.11G079400, Manes.17G058200,
Manes.17G017400, Manes.16G131800, Manes.06G147400, Manes.16G096400, Manes.17G034100, Manes.01G006900, Manes.14G040800, Manes.10G149500, Manes.11G144400, Manes.09G051100, Manes.08G099300, Manes.09G142800, Manes.01G188800, Manes.09G057000, Manes.13G115900, Manes.02G040100, Manes.09G092400, Manes.S037700, Manes.06G150500, Manes.01G046700, Manes.12G137000, Manes.15G152600, Manes.01G184300, Manes.02G071700, Manes.18G007900,
Manes.12G042700, Manes.02G093400, Manes.07G136500, Manes.06G072700, Manes.02G146100, Manes.14G138500, Manes.01G140300, Manes.08G148200, Manes.04G007000, Manes.11G163200, Manes.17G111400, Manes.02G116700, Manes.06G129100, Manes.14G150200, Manes.16G133200, Manes.16G136800, Manes.15G063300, Manes.03G166100, Manes.08G023800, Manes.15G166500, Manes.05G030100, Manes.02G182600, Manes.05G026900, Manes.18G012200, Manes.13G123500,
Manes.11G000400, Manes.16G099800, Manes.11G053400, Manes.18G067400, Manes.09G173700, Manes.01G091800, Manes.09G168000, Manes.15G057600, Manes.03G136500, Manes.05G146600, Manes.18G028000, Manes.03G194000, Manes.05G071600, Manes.15G050400
